Urate degradation in Mycolicibacterium hodleri

Class: Purine metabolism. Proteins placed by automatic annotation (unreviewed entries).

Sub-pathway: (S)-allantoin from urate
Step 1 of 3: factor independent urate hydroxylase (EC 1.7.3.3). Genes: pucL (EAH80_13595, A0A502EDI2), pucL (D8S82_18990, A0A544VYL1)
  urate + O2 + H2O = 5-hydroxyisourate + H2O2 [RHEA:21368]
